Pyridoxine 5'-phosphate biosynthesis in Aramus guarauna

Class: Cofactor biosynthesis. Proteins placed by automatic annotation (unreviewed entries).

Sub-pathway: pyridoxine 5'-phosphate from D-erythrose 4-phosphate
Step 3 of 5: phosphoserine transaminase (EC 2.6.1.52). Genes: Psat1 (ARAGUA_R14829, A0A7L1TEQ2)
  O-phospho-L-serine + 2-oxoglutarate = 3-phosphooxypyruvate + L-glutamate [RHEA:14329]
